A KEGG organism pathway
Organism: Petrimonas mucosa (Prokaryotes > Bacteria > Bacteroidota > Petrimonas)
Projected from a reference pathway through KEGG orthologs, so not all of it need apply to this organism.

## Reaction sequence 1
1) D-Fructose 6-phosphate <=> D-Mannose 6-phosphate. D-Mannose 6-phosphate <=> D-Fructose 6-phosphate (R00772, EC 5.3.1.8). Catalysed by mannose-6-phosphate isomerase: manA (ING2E5A_2335).
2) D-Mannose 6-phosphate <=> D-Mannose 1-phosphate (R01818, EC 5.4.2.8). Catalysed by phosphomannomutase: ING2E5A_3079.
3) D-Mannose 1-phosphate <=> GDP-mannose. GTP + D-Mannose 1-phosphate <=> Diphosphate + GDP-mannose (R00885, EC 2.7.7.13). Catalysed by mannose-1-phosphate guanylyltransferase: manC (ING2E5A_2732).

## Reaction sequence 2
1) UDP-glucose => UDP-glucuronate. UDP-glucose + H2O + 2 NAD+ <=> UDP-glucuronate + 2 NADH + 2 H+ (R00286, EC 1.1.1.22). Catalysed by UDPglucose 6-dehydrogenase: udg (ING2E5A_2661).
2) UDP-glucuronate <=> UDP-D-galacturonate (R01385, EC 5.1.3.6). Catalysed by UDP-glucuronate 4-epimerase: ING2E5A_1832.

## Reaction sequence 3
1) L-Fucose => L-Fucose 1-phosphate. ATP + L-Fucose <=> ADP + L-Fucose 1-phosphate (R03161, EC 2.7.1.52). Catalysed by fucokinase / fucose-1-phosphate guanylyltransferase: FUK (ING2E5A_2839).
2) L-Fucose 1-phosphate <=> GDP-L-fucose. GTP + L-Fucose 1-phosphate <=> Diphosphate + GDP-L-fucose (R01951, EC 2.7.7.30). Catalysed by fucokinase / fucose-1-phosphate guanylyltransferase: FUK.

## Reaction sequence 4 (genes listed for only part of it)
1) D-Fructose 6-phosphate => D-Glucosamine 6-phosphate. L-Glutamine + D-Fructose 6-phosphate <=> L-Glutamate + D-Glucosamine 6-phosphate (R00768, EC 2.6.1.16). Catalysed by glutamine---fructose-6-phosphate transaminase (isomerizing): glmS (ING2E5A_2048).
2) D-Glucosamine 6-phosphate <=> alpha-D-Glucosamine 1-phosphate. Reaction R02060. No gene is listed for this step.
3) alpha-D-Glucosamine 1-phosphate => N-Acetyl-alpha-D-glucosamine 1-phosphate. Reaction R05332. No gene is listed for this step.
4) N-Acetyl-alpha-D-glucosamine 1-phosphate => UDP-N-acetyl-alpha-D-glucosamine. Reaction R00416. No gene is listed for this step.
5) UDP-N-acetyl-alpha-D-glucosamine => UDP-N-acetyl-3-(1-carboxyvinyl)-D-glucosamine. Phosphoenolpyruvate + UDP-N-acetyl-alpha-D-glucosamine <=> UDP-N-acetyl-3-(1-carboxyvinyl)-D-glucosamine + Orthophosphate (R00660, EC 2.5.1.7). Catalysed by UDP-N-acetylglucosamine 1-carboxyvinyltransferase: murA (ING2E5A_1058).
6) UDP-N-acetyl-3-(1-carboxyvinyl)-D-glucosamine => UDP-N-acetylmuramate. UDP-N-acetylmuramate + NAD+ <=> UDP-N-acetyl-3-(1-carboxyvinyl)-D-glucosamine + NADH + H+ (R03191, EC 1.3.1.98). Catalysed by UDP-N-acetylmuramate dehydrogenase: murB (ING2E5A_1059). Alternatively: UDP-N-acetylmuramate + NADP+ <=> UDP-N-acetyl-3-(1-carboxyvinyl)-D-glucosamine + NADPH + H+ (R03192, EC 1.3.1.98). Catalysed by UDP-N-acetylmuramate dehydrogenase: murB.

## Reaction sequence 5 (genes listed for only part of it)
1) alpha-D-Glucose => alpha-D-Glucose 6-phosphate. ATP + alpha-D-Glucose <=> ADP + alpha-D-Glucose 6-phosphate (R01786, EC 2.7.1.2). Catalysed by glucokinase: glcK1 (ING2E5A_0340), glcK3 (ING2E5A_1496), glcK5 (ING2E5A_1807), ING2E5A_1977.
2) alpha-D-Glucose 6-phosphate <=> D-Glucose 1-phosphate. D-Glucose 1-phosphate <=> alpha-D-Glucose 6-phosphate (R00959, EC 5.4.2.2). Catalysed by phosphoglucomutase: pgcA (ING2E5A_1222).
3) D-Glucose 1-phosphate <=> UDP-glucose. Reaction R00289. No gene is listed for this step.

## Further reactions
- UDP-glucuronate => UDP-D-xylose. UDP-glucuronate <=> UDP-D-xylose + CO2 (R01384, EC 4.1.1.35). Catalysed by UDP-glucuronate decarboxylase: ING2E5A_2687, ING2E5A_2746.
- alpha-D-Galactose => alpha-D-Galactose 1-phosphate. ATP + alpha-D-Galactose <=> ADP + alpha-D-Galactose 1-phosphate (R01092, EC 2.7.1.6). Catalysed by galactokinase: galK (ING2E5A_1736).
- UDP-glucose <=> UDP-alpha-D-galactose (R00291, EC 5.1.3.2). Catalysed by UDP-glucose 4-epimerase: GALE (ING2E5A_1479).
- D-Glucosamine 6-phosphate => D-Fructose 6-phosphate. D-Glucosamine 6-phosphate + H2O <=> D-Fructose 6-phosphate + Ammonia (R00765, EC 3.5.99.6). Catalysed by glucosamine-6-phosphate deaminase: nagB_1 (ING2E5A_1128), nagB_3 (ING2E5A_1342), ING2E5A_1394, nagB_5 (ING2E5A_2874).
- UDP-N-acetyl-alpha-D-glucosamine <=> UDP-N-acetyl-D-galactosamine (R00418, EC 5.1.3.7). Catalysed by UDP-N-acetylglucosamine/UDP-N-acetyl-alpha-D-glucosaminouronate 4-epimerase: vipB (ING2E5A_2821).
- UDP-N-acetyl-alpha-D-glucosamine <=> UDP-N-acetyl-D-mannosamine (R00420, EC 5.1.3.14). Catalysed by UDP-N-acetylglucosamine 2-epimerase (non-hydrolysing): epsC1 (ING2E5A_0703), epsC3 (ING2E5A_2820).
- N-Acetyl-D-glucosamine <=> N-Acetyl-D-mannosamine (R01207, EC 5.1.3.8). Catalysed by N-acylglucosamine 2-epimerase: Renbp (ING2E5A_0837).
- N-Acetyl-D-glucosamine 6-phosphate => D-Glucosamine 6-phosphate. N-Acetyl-D-glucosamine 6-phosphate + H2O <=> D-Glucosamine 6-phosphate + Acetate (R02059, EC 3.5.1.25). Catalysed by N-acetylglucosamine-6-phosphate deacetylase: nagA1 (ING2E5A_1127), nagA5 (ING2E5A_2873).
- Chitobiose => N-Acetyl-D-glucosamine. Chitobiose + H2O <=> 2 N-Acetyl-D-glucosamine (R00022, EC 3.2.1.52). Catalysed by beta-N-acetylhexosaminidase: nagZ (ING2E5A_1767); hexosaminidase: nahA1 (ING2E5A_1270), nahA3 (ING2E5A_1468), nahA5 (ING2E5A_2261), nahA7 (ING2E5A_3061).
- N-Acetylmuramic acid 6-phosphate <=> N-Acetyl-D-glucosamine 6-phosphate. (R)-Lactate + N-Acetyl-D-glucosamine 6-phosphate <=> N-Acetylmuramic acid 6-phosphate + H2O (R08555, EC 4.2.1.126). Catalysed by N-acetylmuramic acid 6-phosphate etherase: murQ (ING2E5A_1818).
- alpha-D-Glucose 6-phosphate <=> beta-D-Fructose 6-phosphate (R02740, EC 5.3.1.9). Catalysed by glucose-6-phosphate isomerase: pgi (ING2E5A_0843).
- alpha-D-Glucose 6-phosphate <=> D-Fructose 6-phosphate (R13199, EC 5.3.1.9). Catalysed by glucose-6-phosphate isomerase: pgi.
- D-Glucose 1-phosphate => dTDP-glucose. dTTP + D-Glucose 1-phosphate <=> Diphosphate + dTDP-glucose (R02328, EC 2.7.7.24). Catalysed by glucose-1-phosphate thymidylyltransferase: rmlA1 (ING2E5A_2814).
- 1,4-beta-D-Xylan => D-Xylose. D-Xylose + 1,4-beta-D-Xylan <=> 1,4-beta-D-Xylan + H2O (R01433, EC 3.2.1.37). Catalysed by xylan 1,4-beta-xylosidase: ING2E5A_1212.
- Arabinan => L-Arabinose. Arabinan + H2O <=> Arabinan + L-Arabinose (R01762, EC 3.2.1.55). Catalysed by alpha-L-arabinofuranosidase: asdII (ING2E5A_1981).
- D-Fructose => D-Fructose 6-phosphate. ATP + D-Fructose <=> ADP + D-Fructose 6-phosphate (R00760, EC 2.7.1.4). Catalysed by fructokinase: ING2E5A_0434.

The pathway described above: Amino sugar and nucleotide sugar metabolism - Petrimonas mucosa
KEGG pathway pmuc00520
Class: Metabolism > Glycan biosynthesis and metabolism

## Modules complete in this genome
- UDP-GlcA/GalA biosynthesis, UDP-Glc => UDP-GlcA => UDP-GalA (M00999)
- GDP-L-Fuc biosynthesis, L-Fuc => GDP-L-Fuc (M01001)
- GDP-Man biosynthesis, Fru-6P => GDP-Man (M01000)
